Target: JPH3
Organism: Homo sapiens
Evidence: text mining, prediction, high-throughput screens or automatic expansion of pathway diagrams; not curated as such by hand
Identifier: Q8WXH2
Protein name: Junctophilin-3

Text-mined or predicted regulation:
RPS6KA3 (Ribosomal protein S6 kinase alpha-3) acts on JPH3 [NetworKIN; PMID 17570479]
Transcription factors without a cited paper, each regulates transcription of JPH3: CBX2, HSF1, MBD2, NR2F1, REST, SOX11, USF1, ZNF143, ZNF83 [ReMap, DoRothEA confidence D]; CEBPA, ESR1, ETS1, FOS, FOXA1, HNF4A, MITF, STAT1, TFAP2C [PAZAR, DoRothEA confidence D]; CTCF [PAZAR, ReMap, DoRothEA confidence B]; EGR1, ZNF263 [HOCOMOCO, PAZAR, DoRothEA confidence C]
Phosphorylation at Ser506 by RPS6KA3 [KEA; PMID 17570479]